# Homologous recombination - Pseudocitrobacter corydidari
KEGG pathway psgc03440
Organism: Pseudocitrobacter corydidari (Prokaryotes > Bacteria > Enterobacteria > Pseudocitrobacter)
Genes are placed on KEGG's reference pathway by orthology. The organism may not use every step.
Class: Genetic Information Processing > Replication and repair

Genes:
* pnp (G163CM_41500): Polyribonucleotide nucleotidyltransferase [K00962; EC 2.7.7.8]
* ruvC (G163CM_08000): Crossover junction endodeoxyribonuclease RuvC [K01159; EC 3.1.21.10]
* dnaB (G163CM_32580): Replicative DNA helicase [K02314; EC 5.6.2.3]
* dnaC (G163CM_29640): DNA replication protein DnaC [K02315]
* dnaG (G163CM_42460): DNA primase [K02316; EC 2.7.7.101]
* dnaT (G163CM_29630): Primosomal protein 1 [K02317]
* polA (G163CM_36050): DNA polymerase I [K02335; EC 2.7.7.7]
* dnaE (G163CM_27150): DNA polymerase III subunit alpha [K02337; EC 2.7.7.7]
* dnaN (G163CM_35480): Beta sliding clamp [K02338; EC 2.7.7.7]
* holC (G163CM_30260): DNA polymerase III subunit chi [K02339; EC 2.7.7.7]
* holA (G163CM_21990): DNA polymerase III subunit delta [K02340; EC 2.7.7.7]
* holB (G163CM_16220): DNA polymerase III subunit delta' [K02341; EC 2.7.7.7]
* dnaQ (G163CM_26830): DNA polymerase III subunit epsilon [K02342; EC 2.7.7.7]
* dnaX (G163CM_23600): DNA polymerase III subunit tau [K02343; EC 2.7.7.7]
* holD (G163CM_29480): DNA polymerase III subunit psi [K02344; EC 2.7.7.7]
* holE (G163CM_08250): DNA polymerase III subunit theta [K02345; EC 2.7.7.7]
* priB (G163CM_31000): Primosomal replication protein N [K02686]
* ssb (G163CM_32520): Single-stranded DNA-binding protein [K03111]
* topB (G163CM_15400): DNA topoisomerase 3 [K03169; EC 5.6.2.1]
* sbcC (G163CM_24720): Nuclease SbcCD subunit C [K03546]
* sbcD (G163CM_24710): Nuclease SbcCD subunit D [K03547]
* ruvA (G163CM_08080): Holliday junction ATP-dependent DNA helicase RuvA [K03550]
* ruvB (G163CM_08090): Holliday junction ATP-dependent DNA helicase RuvB [K03551; EC 5.6.2.4]
* recA (G163CM_46460): Protein RecA [K03553]
* recX (G163CM_46470): Regulatory protein RecX [K03565]
* recD (G163CM_45280): RecBCD enzyme subunit RecD [K03581; EC 3.1.11.5]
* recB (G163CM_45270): RecBCD enzyme subunit RecB [K03582; EC 3.1.11.5]
* recC (G163CM_45250): RecBCD enzyme subunit RecC [K03583; EC 3.1.11.5]
* recO (G163CM_00980): DNA repair protein RecO [K03584]
* recF (G163CM_35470): DNA replication and repair protein RecF [K03629]
* recN (G163CM_00490): DNA repair protein RecN [K03631]
* recQ (G163CM_33860): ATP-dependent DNA helicase RecQ [K03654; EC 5.6.2.4]
* recG (G163CM_36800): ATP-dependent DNA helicase RecG [K03655; EC 5.6.2.4]
* uvrD (G163CM_33920): DNA helicase II [K03657; EC 5.6.2.4]
* priA (G163CM_34870): Primosomal protein N' [K04066; EC 5.6.2.4]
* priC (G163CM_23630): Primosomal replication protein N'' [K04067]
* recR (G163CM_23580): Recombination protein RecR [K06187]
* recJ (G163CM_44420): Single-stranded-DNA-specific exonuclease RecJ [K07462; EC 3.1.-.-]
